Organism: Azospirillum cavernae. Proteins placed by automatic annotation (unreviewed entries).

Sub-pathway: XMP from xanthine
Step 1 of 1: xanthine phosphoribosyltransferase (EC 2.4.2.22); hypoxanthine phosphoribosyltransferase (EC 2.4.2.8). Genes: gpt (D3877_15800, A0A418VWR2)
  XMP + diphosphate = xanthine + 5-phospho-alpha-D-ribose 1-diphosphate [RHEA:10800]
  GMP + diphosphate = guanine + 5-phospho-alpha-D-ribose 1-diphosphate [RHEA:25424]
  IMP + diphosphate = hypoxanthine + 5-phospho-alpha-D-ribose 1-diphosphate [RHEA:17973]

Pathway: XMP biosynthesis via salvage pathway (purine metabolism) in Azospirillum cavernae.
